Phosphatidylinositol signaling pathway in Odocoileus virginianus

Class: Signal transduction. Proteins placed by automatic annotation (unreviewed entries).

Member. Genes: INPP4A (A0A6J0YEH4)
  1D-myo-inositol 1,3,4-trisphosphate + H2O = 1D-myo-inositol 1,3-bisphosphate + phosphate [RHEA:43392]
  1D-myo-inositol 3,4-bisphosphate + H2O = 1D-myo-inositol 3-phosphate + phosphate [RHEA:43388]
